Tryptophan metabolism - Procambarus clarkii (red swamp crayfish)
KEGG pathway pcla00380
Organism: Procambarus clarkii (red swamp crayfish) (Eukaryotes > Animals > other Arthropods > Crustaceans)
Projected from a reference pathway through KEGG orthologs, so not all of it need apply to this organism.
Class: Metabolism > Amino acid metabolism

## Tryptophan metabolism, tryptophan => kynurenine => 2-aminomuconate (module M00038, complete in this genome)
(1) L-Tryptophan => L-Formylkynurenine. L-Tryptophan + Oxygen <=> L-Formylkynurenine (R00678, EC 1.13.11.11). Catalysed by tryptophan 2,3-dioxygenase: v (123774075).
(2) L-Formylkynurenine => L-Kynurenine. Reaction R01959. No gene is listed for this step.
(3) L-Kynurenine => 3-Hydroxy-L-kynurenine. Reaction R01960. No gene is listed for this step.
(4) 3-Hydroxy-L-kynurenine => 3-Hydroxyanthranilate. 3-Hydroxy-L-kynurenine + H2O <=> 3-Hydroxyanthranilate + L-Alanine (R02668, EC 3.7.1.3). Catalysed by kynureninase: 123746899.
(5) 3-Hydroxyanthranilate => 2-Amino-3-carboxymuconate semialdehyde. 3-Hydroxyanthranilate + Oxygen <=> 2-Amino-3-carboxymuconate semialdehyde (R02665, EC 1.13.11.6). Catalysed by 3-hydroxyanthranilate 3,4-dioxygenase: 123762960.
(6) 2-Amino-3-carboxymuconate semialdehyde => 2-Aminomuconate semialdehyde. 2-Amino-3-carboxymuconate semialdehyde <=> 2-Aminomuconate semialdehyde + CO2 (R04323, EC 4.1.1.45). Catalysed by aminocarboxymuconate-semialdehyde decarboxylase: 123771872.
(7) 2-Aminomuconate semialdehyde => 2-Aminomuconate. Reaction R03889. No gene is listed for this step.

## Melatonin biosynthesis, animals, tryptophan => serotonin => melatonin (module M00037, partly present)
(1) L-Tryptophan => 5-Hydroxy-L-tryptophan. Tetrahydrobiopterin + L-Tryptophan + Oxygen <=> 5-Hydroxy-L-tryptophan + Dihydrobiopterin + H2O (R01814, EC 1.14.16.4). Catalysed by tryptophan 5-monooxygenase: Trhn (123762829).
(2) 5-Hydroxy-L-tryptophan => Serotonin. 5-Hydroxy-L-tryptophan <=> Serotonin + CO2 (R02701, EC 4.1.1.28). Catalysed by aromatic-L-amino-acid/L-tryptophan decarboxylase: Ddc (123758603).
(3) Serotonin => N-Acetylserotonin. Reaction R02911. No gene is listed for this step.
(4) N-Acetylserotonin => Melatonin. Reaction R03130. No gene is listed for this step.

## Further reactions
  L-Tryptophan => Tryptamine. L-Tryptophan <=> Tryptamine + CO2 (R00685, EC 4.1.1.105, 4.1.1.28). Catalysed by aromatic-L-amino-acid/L-tryptophan decarboxylase: Ddc.
  3-Hydroxyanthranilate => Cinnavalininate. 2 3-Hydroxyanthranilate + 4 Oxygen <=> Cinnavalininate + 2 Superoxide + 2 Hydrogen peroxide + 2 H+ (R02670, EC 1.11.1.6). Catalysed by catalase: Cat (123746046).
  Indole-3-acetaldehyde => Indole-3-acetate. Indole-3-acetaldehyde + NAD+ + H2O <=> Indole-3-acetate + NADH + H+ (R02678, EC 1.2.1.3). Catalysed by aldehyde dehydrogenase (NAD+): 123747085, 123755962, Aldh (123763709), 138358911; aldehyde dehydrogenase family 9 member A1: 123767126; aldehyde dehydrogenase family 7 member A1: Aldh7A1 (123760306).
  L-Formylkynurenine => Formylanthranilate. L-Formylkynurenine + H2O <=> Formylanthranilate + L-Alanine (R03936, EC 3.7.1.3). Catalysed by kynureninase: 123746899.
  L-Kynurenine => Anthranilate. L-Kynurenine + H2O <=> Anthranilate + L-Alanine (R00987, EC 3.7.1.3). Catalysed by kynureninase: 123746899.
  L-Kynurenine => 4-(2-Aminophenyl)-2,4-dioxobutanoate. L-Kynurenine + 2-Oxoglutarate <=> 4-(2-Aminophenyl)-2,4-dioxobutanoate + L-Glutamate (R01956, EC 2.6.1.7). Catalysed by kynurenine---oxoglutarate transaminase / cysteine-S-conjugate beta-lyase / glutamine---phenylpyruvate transaminase: 123747301; kynurenine/2-aminoadipate aminotransferase: 123757397, 123757609, 123757627.
  3-Hydroxy-L-kynurenine => 4-(2-Amino-3-hydroxyphenyl)-2,4-dioxobutanoate. 3-Hydroxy-L-kynurenine + 2-Oxoglutarate <=> 4-(2-Amino-3-hydroxyphenyl)-2,4-dioxobutanoate + L-Glutamate (R04171, EC 2.6.1.7). Catalysed by kynurenine---oxoglutarate transaminase / cysteine-S-conjugate beta-lyase / glutamine---phenylpyruvate transaminase: 123747301; kynurenine/2-aminoadipate aminotransferase: 123757397, 123757609, 123757627.
  2-Oxoadipate => Glutaryl-CoA. 2-Oxoadipate + CoA + NAD+ <=> Glutaryl-CoA + CO2 + NADH + H+ (R01933, EC 1.2.1.-). Catalysed by dihydrolipoyl dehydrogenase: 123755148; 2-oxoglutarate dehydrogenase E2 component (dihydrolipoamide succinyltransferase): 123772716; 2-oxoadipate dehydrogenase E1 component: 123762246.
  Glutaryl-CoA => Crotonoyl-CoA. Glutaryl-CoA + Electron-transferring flavoprotein <=> Crotonoyl-CoA + Reduced electron-transferring flavoprotein + CO2 (R02488, EC 1.3.8.6). Catalysed by glutaryl-CoA dehydrogenase: 123754368.
  Crotonoyl-CoA => (S)-3-Hydroxybutanoyl-CoA. (S)-3-Hydroxybutanoyl-CoA <=> Crotonoyl-CoA + H2O (R03026, EC 4.2.1.17). Catalysed by enoyl-CoA hydratase: 123763246, 123767319; enoyl-CoA hydratase / long-chain 3-hydroxyacyl-CoA dehydrogenase: Mtpalpha (123757303).
  (S)-3-Hydroxybutanoyl-CoA => Acetoacetyl-CoA. (S)-3-Hydroxybutanoyl-CoA + NAD+ <=> Acetoacetyl-CoA + NADH + H+ (R01975, EC 1.1.1.35). Catalysed by 3-hydroxyacyl-CoA dehydrogenase: 123759680.
  Acetoacetyl-CoA => Acetyl-CoA. 2 Acetyl-CoA <=> CoA + Acetoacetyl-CoA (R00238, EC 2.3.1.9). Catalysed by acetyl-CoA C-acetyltransferase: Acat2 (123746714), Acat1 (123771629).
  5-Hydroxykynurenine => 5-Hydroxykynurenamine. 5-Hydroxykynurenamine + CO2 <=> 5-Hydroxykynurenine (R04909, EC 4.1.1.28). Catalysed by aromatic-L-amino-acid/L-tryptophan decarboxylase: Ddc.
  5-Hydroxyindoleacetaldehyde => 5-Hydroxyindoleacetate. 5-Hydroxyindoleacetaldehyde + NAD+ + H2O <=> 5-Hydroxyindoleacetate + H+ + NADH (R04903, EC 1.2.1.3). Catalysed by aldehyde dehydrogenase (NAD+): 123747085, 123755962, Aldh, 138358911; aldehyde dehydrogenase family 9 member A1: 123767126; aldehyde dehydrogenase family 7 member A1: Aldh7A1.

## Modules complete in this genome
  Tryptophan metabolism, tryptophan => kynurenine => 2-aminomuconate (M00038)
